Pathway: alpha-Linolenic acid metabolism - Zonotrichia leucophrys gambelii (white-crowned sparrow)
KEGG pathway zle00592
Organism: Zonotrichia leucophrys gambelii (white-crowned sparrow) (Eukaryotes > Animals > Birds > Passeriformes)
Projected from a reference pathway through KEGG orthologs, so not all of it need apply to this organism.
Only part of this genome's gene assignments is listed here.
Class: Metabolism > Lipid metabolism

Reactions
OPC8-CoA => trans-2-Enoyl-OPC8-CoA. OPC8-CoA + FAD <=> trans-2-Enoyl-OPC8-CoA + FADH2 (R07888, EC 1.3.3.6). Catalysed by acyl-CoA oxidase: ACOX3 (135446437), ACOX1 (135455291).
3-Oxo-OPC8-CoA => OPC6-CoA. OPC6-CoA + Acetyl-CoA <=> CoA + 3-Oxo-OPC8-CoA (R07891, EC 2.3.1.16). Catalysed by acetyl-CoA acyltransferase 1: ACAA1 (135443549).
OPC6-CoA => trans-2-Enoyl-OPC6-CoA. OPC6-CoA + FAD <=> trans-2-Enoyl-OPC6-CoA + FADH2 (R07892, EC 1.3.3.6). Catalysed by acyl-CoA oxidase: ACOX3, ACOX1.
3-Oxo-OPC6-CoA => OPC4-CoA. OPC4-CoA + Acetyl-CoA <=> CoA + 3-Oxo-OPC6-CoA (R07895, EC 2.3.1.16). Catalysed by acetyl-CoA acyltransferase 1: ACAA1.
OPC4-CoA => trans-2-Enoyl-OPC4-CoA. OPC4-CoA + FAD <=> trans-2-Enoyl-OPC4-CoA + FADH2 (R07896, EC 1.3.3.6). Catalysed by acyl-CoA oxidase: ACOX3, ACOX1.
3-Oxo-OPC4-CoA => (+)-7-Isojasmonic acid CoA. (+)-7-Isojasmonic acid CoA + Acetyl-CoA <=> CoA + 3-Oxo-OPC4-CoA (R07899, EC 2.3.1.16). Catalysed by acetyl-CoA acyltransferase 1: ACAA1.
(9Z,12Z,15Z)-Octadecatrienoic acid => Stearidonic acid. (9Z,12Z,15Z)-Octadecatrienoic acid + Reduced acceptor + Oxygen <=> Stearidonic acid + Acceptor + 2 H2O (R07861, EC 1.14.19.-). Catalysed by acyl-CoA 6-desaturase (Delta-6 desaturase): 135449015.
Phosphatidylcholine => (9Z,12Z,15Z)-Octadecatrienoic acid. Phosphatidylcholine + H2O <=> 1-Acyl-sn-glycero-3-phosphocholine + (9Z,12Z,15Z)-Octadecatrienoic acid (R07859, EC 3.1.1.4). Catalysed by secretory phospholipase A2: 135442621, PLA2G12A (135446733), PLA2G12B (135449771), PLA2G10 (135453959), PLA2G1B (135454638), PLA2G3 (135454806), PROCA1 (135455995), 135456734, 135456740, 135456808, 135456809; phospholipase B1, membrane-associated: PLB1 (135445150); cytosolic phospholipase A2: 135448091, 135448092, 135448642; calcium-independent phospholipase A2: PLA2G6 (135442529).
